L-proline degradation into L-glutamate in Kumtagia ephedrae

Class: Amino-acid degradation. Proteins placed by automatic annotation (unreviewed entries).

Sub-pathway: L-glutamate from L-proline
Step 2 of 2: L-glutamate gamma-semialdehyde dehydrogenase (EC 1.2.1.88); proline dehydrogenase (EC 1.5.5.2). Genes: C7I84_09210 (A0A2P7SH22)
  L-glutamate 5-semialdehyde + NAD(+) + H2O = L-glutamate + NADH + 2 H(+) [RHEA:30235]
  L-proline + a quinone = (S)-1-pyrroline-5-carboxylate + a quinol + H(+) [RHEA:23784]
